Ligand: SOST
Organism: Equus caballus

Receptors in cell-cell communication lists:
- LRP4: listed by ConnectomeDB2025; inferred from the human pair; PMID 19936252
- LRP5: listed by ConnectomeDB2025; inferred from the human pair; PMID 15778503
- LRP6: listed by ConnectomeDB2025; inferred from the human pair; PMID 15778503